Sulfur metabolism in Parvimonas sp. KA00067 (metagenomic species pangenome msp_1245)
Subsystem of Gut microbiome atlas model msp_1245, a genome-scale metabolic model of Parvimonas sp. KA00067 (metagenomic species pangenome msp_1245). It holds 5 reactions.
The model file names no subsystems; reactions are grouped by the subsystem or pathway that their identifiers have in BiGG, VMH, KEGG or MetaCyc, so a group may be only a fragment of its pathway.

1. 3'-Phospho-5'-adenylyl sulfate 3'(2')-phosphohydrolase (rxn00360), EC 3.1.3.7
   H2O + 3-phosphoadenylylsulfate => Phosphate + H+ + APS  (cytosol)

2. Sulfur:oxygen oxidoreductase (rxn00565), EC 1.13.11.18
   H2O + O2 + S => H+ + Sulfite  (cytosol)

3. Sulfite:oxygen oxidoreductase (rxn00383), EC 1.8.3.1
   H2O + O2 + Sulfite => H2O2 + Sulfate + H+  (cytosol)

4. hydrogen-sulfide:NADP+ oxidoreductase (rxn00623), EC 1.8.1.2, 1.8.2.2
   3 NADPH + 4 H+ + Sulfite => 3 H2O + 3 NADP + H2S  (cytosol)

5. thiosulfate:cyanide sulfurtranserase (rxn01416), EC 2.8.1.1
   Sulfite + Thiocyanate => HCN + H2S2O3  (cytosol)